Organism: Sorghum bicolor

Inferred computationally, by protein orthology, from the curated rice pathway; names of forms and residue numbers follow that pathway's proteins.

Steps in order:

(1) Anthranilate synthase
Equation: L-Gln + chorismate -> L-Glu + PYR + anthranilate
Takes place in: chloroplast
Enzyme or catalyst: anthranilate synthase, anthranilate synthase activity (EC 4.1.3.27)
Where:
  L-Gln = L-glutamine zwitterion
  chorismate = chorismic acid
  L-Glu = L-glutamate(1-)
  PYR = pyruvate
  anthranilate = anthranilic acid
  anthranilate synthase = complex of anthranilate synthase alpha subunit, anthranilate synthase beta subunit
  anthranilate synthase alpha subunit = any of LOC110431603, LOC8080217
  anthranilate synthase beta subunit = any of LOC110436279, LOC8063370
Leads to: step 2

(2) Anthranilate phosphoribosyltransferase
Equation: PRPP + anthranilate -> N-(5'-phosphoribosyl)-anthranilate + PPi
Takes place in: chloroplast
Enzyme or catalyst: anthranilate phosphoribosyltransferase, anthranilate phosphoribosyltransferase activity (EC 2.4.2.18)
Where:
  PRPP = 5-O-phosphono-alpha-D-ribofuranosyl diphosphate
  N-(5'-phosphoribosyl)-anthranilate = N-(5-phospho-beta-D-ribosyl)anthranilic acid
  anthranilate phosphoribosyltransferase = any of LOC110434625, LOC8085712
Leads to: step 3

(3) Phosphoribosylanthranilate isomerase
Equation: N-(5'-phosphoribosyl)-anthranilate -> 1-(o-carboxyphenylamino)-1'-deoxyribulose-5'-phosphate
Takes place in: chloroplast
Enzyme or catalyst: LOC8059069, phosphoribosylanthranilate isomerase activity (EC 5.3.1.24)
Where:
  1-(o-carboxyphenylamino)-1'-deoxyribulose-5'-phosphate = 1-(2-carboxyphenylamino)-1-deoxy-D-ribulose 5-phosphate
Leads to: step 4

(4) indole-3-glycerol-phosphate synthase
Equation: 1-(o-carboxyphenylamino)-1'-deoxyribulose-5'-phosphate -> CO2 + H2O + indole-3-glycerol-phosphate
Takes place in: chloroplast
Enzyme or catalyst: LOC8071864, indole-3-glycerol-phosphate synthase activity (EC 4.1.1.48)
Where:
  indole-3-glycerol-phosphate = 1-C-(indol-3-yl)glycerol 3-phosphate
Leads to: step 5

(5) Indole-3-glycerol-phosphate lyase
Equation: indole-3-glycerol-phosphate -> D-glyceraldehyde-3-phosphate + indole
Takes place in: chloroplast
Enzyme or catalyst: tryptophan synthase, indole-3-glycerol-phosphate lyase activity (EC 4.1.2.8)
Where:
  D-glyceraldehyde-3-phosphate = glyceraldehyde 3-phosphate
  indole = 1H-indole
  tryptophan synthase = complex of LOC8056620, tryptophan synthase beta subunit
  tryptophan synthase beta subunit = any of LOC8067797, LOC8067674
Leads to: step 6

(6) Tryptophan synthase
Equation: L-Ser + indole -> H2O + L-Trp
Takes place in: chloroplast
Enzyme or catalyst: tryptophan synthase, tryptophan synthase activity (EC 4.2.1.20)
Where:
  L-Ser = L-serine zwitterion
  L-Trp = L-tryptophan zwitterion

Genes (11): LOC110431603, LOC110434625, LOC110436279, LOC8056620, LOC8059069, LOC8063370, LOC8067674, LOC8067797, LOC8071864, LOC8080217, LOC8085712

Pathway: Tryptophan biosynthesis
Plant Reactome R-SBI-1119494; GO: L-tryptophan biosynthetic process (GO:0000162)

Parent pathway: Amino acid biosynthesis